Organism: Alkalihalobacillus trypoxylicola. Proteins placed by automatic annotation (unreviewed entries).

Sub-pathway: 2-hydroxy-3-oxobutyl phosphate from D-ribulose 5-phosphate
Step 1 of 1: 3,4-dihydroxy-2-butanone-4-phosphate synthase (EC 4.1.99.12); GTP cyclohydrolase II (EC 3.5.4.25). Genes: ribBA (AZF04_19220, A0A161PE26)
  D-ribulose 5-phosphate = (2S)-2-hydroxy-3-oxobutyl phosphate + formate + H(+) [RHEA:18457]
  GTP + 4 H2O = 2,5-diamino-6-hydroxy-4-(5-phosphoribosylamino)-pyrimidine + formate + 2 phosphate + 3 H(+) [RHEA:23704]

Sub-pathway: 5-amino-6-(D-ribitylamino)uracil from GTP
Step 2 of 4: diaminohydroxyphosphoribosylaminopyrimidine deaminase (EC 3.5.4.26); 5-amino-6-(5-phosphoribosylamino)uracil reductase (EC 1.1.1.193). Genes: AZF04_19210 (A0A161Q3T0)
  2,5-diamino-6-hydroxy-4-(5-phosphoribosylamino)-pyrimidine + H2O + H(+) = 5-amino-6-(5-phospho-D-ribosylamino)uracil + NH4(+) [RHEA:21868]
  5-amino-6-(5-phospho-D-ribitylamino)uracil + NADP(+) = 5-amino-6-(5-phospho-D-ribosylamino)uracil + NADPH + H(+) [RHEA:17845]

Sub-pathway: riboflavin from 2-hydroxy-3-oxobutyl phosphate and 5-amino-6-(D-ribitylamino)uracil
Step 1 of 2: 6,7-dimethyl-8-ribityllumazine synthase (EC 2.5.1.78). Genes: ribH (AZF04_19225, A0A162DSP1)
  (2S)-2-hydroxy-3-oxobutyl phosphate + 5-amino-6-(D-ribitylamino)uracil = 6,7-dimethyl-8-(1-D-ribityl)lumazine + phosphate + 2 H2O + H(+) [RHEA:26152]

Pathway: riboflavin biosynthesis (cofactor biosynthesis) in Alkalihalobacillus trypoxylicola.
